Organism: Xylella fastidiosa 9a5c, genome GCF_000006725.1 (Gammaproteobacteria); 9 of 10 orthologous groups of one pathway present.

- PyrB, Asparta (COG0540; Hte carbamoyltransferase, catalytic subunit): XF_RS09690 (WP_031336446.1, 317 aa)
- AllB, Dihydroorotase (COG0044; EC 3.5.2.3): XF_RS04230 (WP_010893507.1, 449 aa)
- PyrD, Dihydroorotate dehydrogenase (COG0167; EC 1.3.5.2): XF_RS11200 (WP_010894990.1, 351 aa)
- PyrE, Orotate phosphoribosyltransferase (COG0461; EC 2.4.2.10): XF_RS00645 (WP_010892698.1, 219 aa)
- PyrF, Orotidine-5'-phosphate decarboxylase (COG0284; EC 4.1.1.23): XF_RS00145 (WP_010892583.1, 244 aa)
- Adk, Adenylate kinase (COG0563; EC 2.7.4.3): XF_RS01165 (WP_010892815.1, 187 aa)
- PyrH, Uridylate kinase (COG0528; EC 2.7.4.22): XF_RS04485 (WP_038230128.1, 243 aa)
- Ndk, Nucleoside diphosphate kinase (COG0105; EC 2.7.4.6): XF_RS01895 (WP_010892986.1, 141 aa)
- PyrG, CTP synthase (UTP-ammonia lyase) (COG0504; EC 6.3.4.2): XF_RS05430 (WP_010893794.1, 554 aa)
Not found in this genome: PyrC (COG0418)

Pathway or system: Pyrimidine biosynthesis.
